Cytoskeleton organisation > nuclear dynamics > nuclear movement
Brassica napus, MapMan bin assignment (PLAZA 5.0)

Identifier: 20.4.2
Parent bin: Cytoskeleton organisation > nuclear dynamics
Child terms with annotated genes: Cytoskeleton organisation > nuclear dynamics > nuclear movement > SUN-WIP cytoskeleton-nucleoskeleton-linker complex (15); Cytoskeleton organisation > nuclear dynamics > nuclear movement > myosin-SUN-WIP adaptor (WIT) (6)

Cytoskeleton organisation > nuclear dynamics > nuclear movement > SUN-WIP cytoskeleton-nucleoskeleton-linker complex (15):
A01p17700 A01p40240 A03p38160 A05p38490 A10p13440 A10p31150 C01p22370 C01p51720 C03p25880 C03p46320 C05p57390 C07p54920 C08p01570 C09p47450 C09p71760

Cytoskeleton organisation > nuclear dynamics > nuclear movement > myosin-SUN-WIP adaptor (WIT) (6):
C02p25600, A07p35320, C09p65500, C06p40920, A02p15490, A10p26360
